S-adenosyl-L-methionine biosynthesis in Puniceibacterium antarcticum

Class: Amino-acid biosynthesis. Proteins placed by automatic annotation (unreviewed entries).

Sub-pathway: S-adenosyl-L-methionine from L-methionine
Step 1 of 1: methionine adenosyltransferase (EC 2.5.1.6). Genes: metK (P775_13120, A0A2G8RE55)
  L-methionine + ATP + H2O = S-adenosyl-L-methionine + phosphate + diphosphate [RHEA:21080]
